EMBL GEMs Verrucomicrobium spinosum DSM 4136 JCM 18804: Pyruvate metabolism
Organism: Verrucomicrobium spinosum DSM 4136 JCM 18804
9 reactions and 9 genes.
The model file names no subsystems; reactions are grouped by the subsystem or pathway that their identifiers have in BiGG, VMH, KEGG or MetaCyc, so a group may be only a fragment of its pathway.

- Acetate + ATP <=> Acetyl phosphate + ADP in the cytosol. Acetate kinase (EC 2.7.2.15), encoded by WP_009964633.1.
- Acetyl-CoA + Phosphate <=> Acetyl phosphate + CoA in the cytosol. Phosphotransacetylase (EC 2.3.1.8), encoded by WP_009964634.1.
- Acetate + ATP + CoA => Acetyl-CoA + AMP + Diphosphate in the cytosol. Acetyl-CoA synthetase (EC 6.2.1.1), encoded by WP_009965881.1.
- Ethanol + NAD+ <=> Acetaldehyde + H+ + NADH in the cytosol. Alcohol dehydrogenase (ethanol) (EC 1.1.1.71), encoded by WP_009959890.1.
- FAD + L-Malate => FADH2 + Oxaloacetate in the cytosol. (S)-Malate:(acceptor) oxidoreductase (EC 1.1.5.4), encoded by WP_009961636.1.
- H+ + Oxaloacetate => CO2 + Pyruvate in the cytosol. Oxaloacetate decarboxylase (EC 4.1.1.3), encoded by WP_009963435.1.
- D-Lactate + NAD+ <=> H+ + NADH + Pyruvate in the cytosol. D-lactate dehydrogenase (EC 1.1.1.28), encoded by WP_009958919.1.
- H+ + Pyruvate => Acetaldehyde + CO2 in the cytosol. Pyruvate decarboxylase (EC 4.1.1.1), encoded by WP_044133717.1.
- Reduced glutathione + D-Lactaldehyde + NAD+ <=> H+ + (R)-S-Lactoylglutathione + NADH in the cytosol. D-Lactaldehyde NAD+ oxidoreductase (glutathione-formylating), encoded by WP_009959022.1.

Genes: WP_009964633.1, WP_009965881.1, WP_009959890.1, WP_009961636.1, WP_009959022.1, WP_009958919.1, WP_009963435.1, WP_009964634.1, WP_044133717.1